One subsystem of EMBL GEMs Lactobacillus ceti DSM 22408, a genome-scale metabolic model of Lactobacillus ceti DSM 22408: 8 reactions and 4 genes.
The model file names no subsystems; reactions are grouped by the subsystem or pathway that their identifiers have in BiGG, VMH, KEGG or MetaCyc, so a group may be only a fragment of its pathway.

1. Cadmium (+2) transport in via permease (no H+)
   Cadmium [periplasm] => Cadmium [cytosol]

2. Chloride transport out via proton antiport (2:1) (periplasm)
   H+ [cytosol] + 2 Chloride [periplasm] => 2 Chloride [cytosol] + H+ [periplasm]
   Genes: WP_027106369.1

3. Hydrogen sulfide oxidation
   Hydrogen sulfide + 2 O2 => 2 H+ + Sulfate  (cytosol)

4. Potassium transport in via proton symport (periplasm)
   H+ [periplasm] + Potassium [periplasm] => H+ [cytosol] + Potassium [cytosol]
   Genes: WP_027106642.1

5. Ammonia reversible transport (periplasm)
   Ammonium [periplasm] <=> Ammonium [cytosol]
   Genes: none (spontaneous)

6. Sulfate transport in via proton symport (periplasm to cytoplasm)
   H+ [periplasm] + Sulfate [periplasm] => H+ [cytosol] + Sulfate [cytosol]
   Genes: WP_027107402.1

7. Zinc (Zn+2) ABC transporter, efflux (periplasm), EC 3.6.3.5
   ATP [cytosol] + H2O [cytosol] + Zinc [cytosol] => ADP [cytosol] + H+ [cytosol] + Phosphate [cytosol] + Zinc [periplasm]
   Genes: WP_027106773.1

8. Zinc transport in via permease (no H+)
   Zinc [periplasm] => Zinc [cytosol]

Subsystem: Inorganic Ion Transport and Metabolism